Organism: Parafilimonas terrae. Proteins placed by automatic annotation (unreviewed entries).

Member: glutathione gamma-glutamate hydrolase (EC 3.4.19.13); gamma-glutamyltransferase (EC 2.3.2.2). Genes: SAMN05444277_110154 (A0A1I5Y4J0)
  an S-substituted glutathione + H2O = an S-substituted L-cysteinylglycine + L-glutamate [RHEA:59468]
  an N-terminal (5-L-glutamyl)-[peptide] + an alpha-amino acid = 5-L-glutamyl amino acid + an N-terminal L-alpha-aminoacyl-[peptide] [RHEA:23904]
  glutathione + H2O = L-cysteinylglycine + L-glutamate [RHEA:28807]

Pathway: glutathione metabolism (sulfur metabolism) in Parafilimonas terrae.
